Organism: Paracoccus haeundaensis. Proteins placed by automatic annotation (unreviewed entries).

Member: glucosamine-1-phosphate N-acetyltransferase (EC 2.3.1.157); UDP-N-acetylglucosamine diphosphorylase (EC 2.7.7.23). Genes: glmU (FHD67_07850, A0A5C4R7K0)
  alpha-D-glucosamine 1-phosphate + acetyl-CoA = N-acetyl-alpha-D-glucosamine 1-phosphate + CoA + H(+) [RHEA:13725]
  N-acetyl-alpha-D-glucosamine 1-phosphate + UTP + H(+) = UDP-N-acetyl-alpha-D-glucosamine + diphosphate [RHEA:13509]

Pathway: LPS lipid A biosynthesis (bacterial outer membrane biogenesis) in Paracoccus haeundaensis.
